One subsystem of Gut microbiome atlas model msp_0594, a genome-scale metabolic model of Phascolarctobacterium sp. CAG:266 (metagenomic species pangenome msp_0594): 6 reactions.
The model file names no subsystems; reactions are grouped by the subsystem or pathway that their identifiers have in BiGG, VMH, KEGG or MetaCyc, so a group may be only a fragment of its pathway.

1. Biotin:CoA ligase (AMP-forming), EC 6.2.1.11, 6.3.4.9, 6.3.4.10, 6.3.4.11, 6.3.4.15
   PPi + Biotinyl-5-AMP => ATP + H+ + BIOT  (cytosol)

2. 7,8-Diaminononanoate:carbon-dioxide cyclo-ligase, EC 6.3.3.3
   ATP + CO2 + 7-8-Diaminononanoate => ADP + Phosphate + 3 H+ + Dethiobiotin  (cytosol)

3. 6-Carboxyhyxanoate:CoA ligase (AMP-forming), EC 6.2.1.14
   ATP + CoA + H+ + Pimelate => PPi + AMP + Pimeloyl-CoA  (cytosol)

4. 6-Carboxyhexanoyl-CoA:L-alanine C-carboxyhexanoyltransferase, EC 2.3.1.47
   L-Alanine + H+ + Pimeloyl-CoA => CoA + CO2 + 8-Amino-7-oxononanoate  (cytosol)

5. S-Adenosyl-L-methionine:8-amino-7-oxononanoate aminotransferase, EC 2.6.1.62
   7-8-Diaminononanoate + S-Adenosyl-4-methylthio-2-oxobutanoate => S-Adenosyl-L-methionine + 8-Amino-7-oxononanoate  (cytosol)

6. Biotinyl-5'-AMP:apo-[carboxylase] ligase (AMP-forming), EC 6.3.4.9, 6.3.4.10, 6.3.4.11, 6.3.4.15
   Biotinyl-5-AMP + Apo-[carboxylase] => AMP + Holo-[carboxylase]  (cytosol)

Subsystem: Biotin metabolism